D-Amino acid metabolism - Spiroplasma alleghenense
KEGG pathway salx00470
Organism: Spiroplasma alleghenense (Prokaryotes > Bacteria > Mycoplasmatota > Spiroplasma)
Genes are placed on KEGG's reference pathway by orthology. The organism may not use every step.
Class: Metabolism > Metabolism of other amino acids

[Reactions]
L-Ornithine <=> D-Ornithine (R00672, EC 5.1.1.12). Catalysed by ornithine racemase: SALLE_v1c01320.
L-Proline <=> D-Proline (R01255, EC 5.1.1.4). Catalysed by proline racemase: prdF (SALLE_v1c02020).
D-Proline => 5-Aminopentanoate. 5-Aminopentanoate <=> D-Proline (R02825, EC 1.21.4.1). Catalysed by D-proline reductase (dithiol) PrdA: prdA (SALLE_v1c01990); D-proline reductase (dithiol) PrdB: prdB (SALLE_v1c02010).
